MapMan bin: Cytoskeleton organisation > actin and tubulin folding > CCT chaperonin folding complex > subunit gamma (CCT3)
Species: Saccharum spontaneum
Database: MapMan bin assignment (PLAZA 5.0)
Identifier: 20.3.1.3
Parent bin: Cytoskeleton organisation > actin and tubulin folding > CCT chaperonin folding complex

Genes assigned to this bin (5):
Sspon.01G0035900-1B, Sspon.01G0035900-2P, Sspon.04G0014430-4D, Sspon.04G0017920-1A, Sspon.04G0027210-2C
